A KEGG organism pathway
Organism: Actinomyces howellii (Prokaryotes > Bacteria > Actinomycetota > Actinomyces)
Genes are placed on KEGG's reference pathway by orthology. The organism may not use every step.

Reaction sequence 1
1. L-Aspartate => 4-Phospho-L-aspartate. ATP + L-Aspartate <=> ADP + 4-Phospho-L-aspartate (R00480, EC 2.7.2.4). Catalysed by aspartate kinase: lysC (NCTC11636_01873).
2. 4-Phospho-L-aspartate => L-Aspartate 4-semialdehyde. L-Aspartate 4-semialdehyde + Orthophosphate + NADP+ <=> 4-Phospho-L-aspartate + NADPH + H+ (R02291, EC 1.2.1.11). Catalysed by aspartate-semialdehyde dehydrogenase: asd (NCTC11636_01874).
3. L-Aspartate 4-semialdehyde => (2S,4S)-4-Hydroxy-2,3,4,5-tetrahydrodipicolinate. L-Aspartate 4-semialdehyde + Pyruvate <=> (2S,4S)-4-Hydroxy-2,3,4,5-tetrahydrodipicolinate + H2O (R10147, EC 4.3.3.7). Catalysed by 4-hydroxy-tetrahydrodipicolinate synthase: dapA (NCTC11636_00749).
4. (2S,4S)-4-Hydroxy-2,3,4,5-tetrahydrodipicolinate => 2,3,4,5-Tetrahydrodipicolinate. 2,3,4,5-Tetrahydrodipicolinate + NAD+ + H2O <=> (2S,4S)-4-Hydroxy-2,3,4,5-tetrahydrodipicolinate + NADH + H+ (R04198, EC 1.17.1.8). Catalysed by 4-hydroxy-tetrahydrodipicolinate reductase: dapB (NCTC11636_00752). Alternatively: 2,3,4,5-Tetrahydrodipicolinate + NADP+ + H2O <=> (2S,4S)-4-Hydroxy-2,3,4,5-tetrahydrodipicolinate + NADPH + H+ (R04199, EC 1.17.1.8). Catalysed by 4-hydroxy-tetrahydrodipicolinate reductase: dapB.
5. 2,3,4,5-Tetrahydrodipicolinate => N-Succinyl-2-L-amino-6-oxoheptanedioate. Succinyl-CoA + 2,3,4,5-Tetrahydrodipicolinate + H2O <=> CoA + N-Succinyl-2-L-amino-6-oxoheptanedioate (R04365, EC 2.3.1.117). Catalysed by 2,3,4,5-tetrahydropyridine-2,6-dicarboxylate N-succinyltransferase: dapD (NCTC11636_02277).
6. N-Succinyl-2-L-amino-6-oxoheptanedioate <=> N-Succinyl-LL-2,6-diaminoheptanedioate. N-Succinyl-LL-2,6-diaminoheptanedioate + 2-Oxoglutarate <=> N-Succinyl-2-L-amino-6-oxoheptanedioate + L-Glutamate (R04475, EC 2.6.1.17). Catalysed by acetylornithine/N-succinyldiaminopimelate aminotransferase: argD (NCTC11636_00668).
7. N-Succinyl-LL-2,6-diaminoheptanedioate => LL-2,6-Diaminoheptanedioate. N-Succinyl-LL-2,6-diaminoheptanedioate + H2O <=> Succinate + LL-2,6-Diaminoheptanedioate (R02734, EC 3.5.1.18). Catalysed by succinyl-diaminopimelate desuccinylase: dapE (NCTC11636_00924).
8. LL-2,6-Diaminoheptanedioate <=> meso-2,6-Diaminoheptanedioate (R02735, EC 5.1.1.7). Catalysed by diaminopimelate epimerase: dapF (NCTC11636_00079).
9. meso-2,6-Diaminoheptanedioate => L-Lysine. meso-2,6-Diaminoheptanedioate <=> L-Lysine + CO2 (R00451, EC 4.1.1.20). Catalysed by diaminopimelate decarboxylase: lysA (NCTC11636_02485).

Further reactions
* 2-Oxoadipate <=> L-2-Aminoadipate. L-2-Aminoadipate + 2-Oxoglutarate <=> 2-Oxoadipate + L-Glutamate (R01939, EC 2.6.1.39). Catalysed by 2-aminoadipate transaminase: lysN (NCTC11636_01719).
* L-2-Amino-6-oxoheptanedioate <=> meso-2,6-Diaminoheptanedioate. meso-2,6-Diaminoheptanedioate + NADP+ + H2O <=> L-2-Amino-6-oxoheptanedioate + Ammonia + NADPH + H+ (R02755, EC 1.4.1.16). Catalysed by diaminopimelate dehydrogenase: ddh (NCTC11636_02225).
* meso-2,6-Diaminoheptanedioate => UDP-N-acetylmuramoyl-L-alanyl-gamma-D-glutamyl-meso-2,6-diaminopimelate. ATP + UDP-N-acetylmuramoyl-L-alanyl-D-glutamate + meso-2,6-Diaminoheptanedioate <=> ADP + Orthophosphate + UDP-N-acetylmuramoyl-L-alanyl-gamma-D-glutamyl-meso-2,6-diaminopimelate (R02788, EC 6.3.2.13). Catalysed by UDP-N-acetylmuramoyl-L-alanyl-D-glutamate--2,6-diaminopimelate ligase: murE (NCTC11636_00737).
* UDP-N-acetylmuramoyl-L-alanyl-gamma-D-glutamyl-meso-2,6-diaminopimelate => UDP-N-acetylmuramoyl-L-alanyl-D-glutamyl-6-carboxy-L-lysyl-D-alanyl-D-alanine. ATP + UDP-N-acetylmuramoyl-L-alanyl-gamma-D-glutamyl-meso-2,6-diaminopimelate + D-Alanyl-D-alanine <=> ADP + Orthophosphate + UDP-N-acetylmuramoyl-L-alanyl-D-glutamyl-6-carboxy-L-lysyl-D-alanyl-D-alanine (R04617, EC 6.3.2.10). Catalysed by UDP-N-acetylmuramoyl-tripeptide--D-alanyl-D-alanine ligase: murF (NCTC11636_00736).
* L-Homoserine <=> L-Aspartate 4-semialdehyde. L-Homoserine + NAD+ <=> L-Aspartate 4-semialdehyde + NADH + H+ (R01773, EC 1.1.1.3). Catalysed by homoserine dehydrogenase: hom (NCTC11636_02491).
* L-Homoserine <=> L-Aspartate 4-semialdehyde. L-Homoserine + NADP+ <=> L-Aspartate 4-semialdehyde + NADPH + H+ (R01775, EC 1.1.1.3). Catalysed by homoserine dehydrogenase: hom.

Name of this pathway: Lysine biosynthesis - Actinomyces howellii
KEGG pathway ahw00300
Class: Metabolism > Amino acid metabolism

Modules complete in this genome
* Lysine biosynthesis, DAP dehydrogenase pathway, aspartate => lysine (M00526)
* Lysine biosynthesis, succinyl-DAP pathway, aspartate => lysine (M00016)
